Amoebiasis - Callithrix jacchus (white-tufted-ear marmoset)
KEGG pathway cjc05146
Organism: Callithrix jacchus (white-tufted-ear marmoset) (Eukaryotes > Animals > Mammals > Primates)
Genes are placed on KEGG's reference pathway by orthology. The organism may not use every step.
Class: Human Diseases > Infectious disease: parasitic

Entamoeba histolytica, an extracellular protozoan parasite is a human pathogen that invades the intestinal epithelium. Infection occurs on ingestion of contaminated water and food. The pathogenesis of amoebiasis begins with parasite attachment and disruption of the intestinal mucus layer, followed by apoptosis of host epithelial cells. Intestinal tissue destruction causes severe dysentery and ulcerations in amoebic colitis. Several amoebic proteins such as lectins, cysteine proteineases, and amoebapores are associated with the invasion process. The parasite can cause extraintestinal infection like amoebic liver abscess by evading immune response.

## Interactions and regulation (reference wiring, genes placed by orthology)
* Key: -> activation, -| inhibition, => induced expression, =| repressed expression, --- binding, -+- dissociation, ..> indirect effect, -/- lost interaction, ... state change.
* HSPB1 -| NFKB1/RELA (indirect effect)
* GNAQ group (GNAQ, GNA11, GNA14, GNA15) -> PLCB2 group (PLCB2, PLCB3, PLCB1, PLCB4) (indirect effect)
* PLCB2 group -> PRKCA/PRKCB/PRKCG via Diacylglycerol
* GNAS/GNAL/103787209 [GNAS] -> ADCY1 (indirect effect)
* IL1B -> IL1R1/IL1R2
* IL1R1/IL1R2 -> NFKB1/RELA (indirect effect)
* the complex of CD14 + TLR2/TLR4 -> NFKB1/RELA (indirect effect)
* ITGB2/ITGAM -> PIK3R1 group (PIK3R1, PIK3R2, PIK3R3, PIK3CB, PIK3CD, PIK3CA)
* PIK3R1 group -> Hydrogen peroxide (indirect effect)
* PRDX1 -| Hydrogen peroxide
* SERPINB9 group (SERPINB9, SERPINB10, SERPINB3, SERPINB13, 100398239 [SERPINB], 103787232 [SERPINB], 108587750 [SERPINB], 128928155 [SERPINB]) -| CTSG

## Genes
* PIK3CB (100391655): phosphatidylinositol 4,5-bisphosphate 3-kinase catalytic subunit beta isoform isoform X2 [K00922; EC 2.7.1.153]
* PIK3CD (100398849): phosphatidylinositol 4,5-bisphosphate 3-kinase catalytic subunit delta isoform isoform X1 [K00922; EC 2.7.1.153]
* PIK3CA (100403494): phosphatidylinositol 4,5-bisphosphate 3-kinase catalytic subunit alpha isoform [K00922; EC 2.7.1.153]
* CTSG (100400068): cathepsin G [K01319; EC 3.4.21.20]
* ARG2 (100402384): arginase-2, mitochondrial [K01476; EC 3.5.3.1]
* ARG1 (100410796): arginase-1 [K01476; EC 3.5.3.1]
* 100415473: LOW QUALITY PROTEIN: arginase-2, mitochondrial-like [K01476; EC 3.5.3.1]
* CASP3 (100387570): caspase-3 isoform X2 [K02187; EC 3.4.22.56]
* NFKB1 (100415321): nuclear factor NF-kappa-B p105 subunit isoform X1 [K02580]
* PIK3R1 (100392639): phosphatidylinositol 3-kinase regulatory subunit alpha isoform X2 [K02649]
* PIK3R2 (100406689): phosphatidylinositol 3-kinase regulatory subunit beta [K02649]
* PIK3R3 (100414659): phosphatidylinositol 3-kinase regulatory subunit gamma isoform X2 [K02649]
* PRKCA (100391814): protein kinase C alpha type [K02677; EC 2.7.11.13]
* TNF (100397484): tumor necrosis factor [K03156]
* C8A (100396921): complement component C8 alpha chain [K03997]
* C8B (100397653): complement component C8 beta chain [K03998]
* C8G (100393717): complement component C8 gamma chain isoform X1 [K03999]
* C9 (100387920): complement component C9 [K04000]
* PRKACG (100392123): LOW QUALITY PROTEIN: cAMP-dependent protein kinase catalytic subunit gamma [K04345; EC 2.7.11.11]
* PRKACA (100400737): LOW QUALITY PROTEIN: cAMP-dependent protein kinase catalytic subunit alpha [K04345; EC 2.7.11.11]
* PRKACB (100407692): cAMP-dependent protein kinase catalytic subunit beta isoform X1 [K04345; EC 2.7.11.11]
* 100407753: cAMP-dependent protein kinase catalytic subunit alpha [K04345; EC 2.7.11.11]
* 100408115: cAMP-dependent protein kinase catalytic subunit gamma-like [K04345; EC 2.7.11.11]
* 100409206: cAMP-dependent protein kinase catalytic subunit gamma-like [K04345; EC 2.7.11.11]
* 118151333: cAMP-dependent protein kinase catalytic subunit alpha-like [K04345; EC 2.7.11.11]
* IL1R1 (100393945): interleukin-1 receptor type 1 isoform X1 [K04386]
* IL1R2 (100393582): LOW QUALITY PROTEIN: interleukin-1 receptor type 2 [K04387]
* CD14 (100895453): monocyte differentiation antigen CD14 [K04391]
* HSPB1 (100408221): heat shock protein beta-1 [K04455]
* IL1B (100406769): interleukin-1 beta isoform X1 [K04519]
* GNAS (100408515): guanine nucleotide-binding protein G(s) subunit alpha isoforms XLas isoform X2 [K04632]
* 103787209: guanine nucleotide-binding protein G(s) subunit alpha [K04632]
* GNAL (100387535): guanine nucleotide-binding protein G(olf) subunit alpha isoform X1 [K04633]
* GNAQ (100403006): guanine nucleotide-binding protein G(q) subunit alpha isoform X2 [K04634]
* GNA11 (100386734): guanine nucleotide-binding protein subunit alpha-11 isoform X1 [K04635]
* GNA14 (100404098): guanine nucleotide-binding protein subunit alpha-14 [K04636]
* GNA15 (100387454): guanine nucleotide-binding protein subunit alpha-15 [K04637]
* IFNG (100388952): interferon gamma precursor [K04687]
* RELA (100388493): transcription factor p65 isoform X1 [K04735]
* IL6 (100393440): interleukin-6 precursor [K05405]
* IL12A (100406669): interleukin-12 subunit alpha [K05406]
* IL12B (100395403): interleukin-12 subunit beta [K05425]
* CSF2 (100410164): granulocyte-macrophage colony-stimulating factor [K05427]
* IL10 (100386149): interleukin-10 [K05443]
* CXCL2 (100389870): C-X-C motif chemokine 2 [K05505]
* 100400489: C-X-C motif chemokine 2 [K05505]
* CXCL1 (100401955): growth-regulated alpha protein [K05505]
* LAMC1 (100401710): laminin subunit gamma-1 [K05635]
* LAMB1 (100400907): laminin subunit beta-1 [K05636]
* LAMA1 (100403734): laminin subunit alpha-1 isoform X1 [K05637]
* LAMA2 (100405831): laminin subunit alpha-2 isoform X1 [K05637]
* ACTN4 (100392168): alpha-actinin-4 isoform X2 [K05699]
* ACTN1 (100406377): alpha-actinin-1 isoform X1 [K05699]
* VCL (100410985): vinculin isoform X2 [K05700]
* FN1 (100405983): fibronectin isoform X2 [K05717]
* PTK2 (100395283): focal adhesion kinase 1 isoform X9 [K05725; EC 2.7.10.2]
* PLCB2 (100386921): 1-phosphatidylinositol 4,5-bisphosphate phosphodiesterase beta-2 isoform X1 [K05858; EC 3.1.4.11]
* PLCB3 (100400803): 1-phosphatidylinositol 4,5-bisphosphate phosphodiesterase beta-3 isoform X1 [K05858; EC 3.1.4.11]
* PLCB1 (100409716): 1-phosphatidylinositol 4,5-bisphosphate phosphodiesterase beta-1 isoform X1 [K05858; EC 3.1.4.11]
* PLCB4 (100410075): 1-phosphatidylinositol 4,5-bisphosphate phosphodiesterase beta-4 isoform X3 [K05858; EC 3.1.4.11]
* COL1A1 (100386176): collagen alpha-1(I) chain [K06236]
* COL1A2 (100411438): collagen alpha-2(I) chain isoform X1 [K06236]
* COL4A4 (100388461): collagen alpha-4(IV) chain [K06237]
* COL4A3 (100388823): collagen alpha-3(IV) chain isoform X1 [K06237]
* COL4A6 (100394953): collagen alpha-6(IV) chain isoform X1 [K06237]
* COL4A1 (100400812): collagen alpha-1(IV) chain [K06237]
* COL4A2 (100405184): collagen alpha-2(IV) chain [K06237]
* COL4A5 (100409842): collagen alpha-5(IV) chain isoform X1 [K06237]
* LAMA3 (100401798): LOW QUALITY PROTEIN: laminin subunit alpha-3 [K06240]
* LAMA5 (103792989): LOW QUALITY PROTEIN: laminin subunit alpha-5 [K06240]
* LAMA4 (100396274): laminin subunit alpha-4 isoform X1 [K06241]
* LAMB2 (100389118): laminin subunit beta-2 isoform X1 [K06243]
* LAMB3 (100400492): laminin subunit beta-3 [K06244]
* LAMB4 (100401649): laminin subunit beta-4 [K06245]
* LAMC2 (100401336): laminin subunit gamma-2 [K06246]
* LAMC3 (100403136): laminin subunit gamma-3 isoform X1 [K06247]
* CD1C (100392273): T-cell surface glycoprotein CD1c [K06448]
* CD1D (100393492): antigen-presenting glycoprotein CD1d isoform X1 [K06448]
* CD1B (100393854): T-cell surface glycoprotein CD1b [K06448]
* CD1E (100394213): T-cell surface glycoprotein CD1 [K06448]
* 100396420: T-cell surface glycoprotein CD1 [K06448]
* 100398240: T-cell surface glycoprotein CD1 [K06448]
* ITGAM (100389341): integrin alpha-M isoform X1 [K06461]
* ITGB2 (100402685): integrin beta-2 isoform X2 [K06464]
* LOC103793556 (103793556): immunoglobulin heavy variable 1-18 [K06856]
* RAB5A (100389972): ras-related protein Rab-5A [K07887]
* 100894569: ras-related protein Rab-5A-like [K07887]
* RAB5B (100408426): ras-related protein Rab-5B [K07888]
* RAB5C (100410452): ras-related protein Rab-5C [K07889]
* RAB7A (100398786): ras-related protein Rab-7a [K07897; EC 3.6.5.2]
* RAB7B (100406718): ras-related protein Rab-7b isoform X3 [K07898]
* ADCY1 (100394265): adenylate cyclase type 1 [K08041; EC 4.6.1.1]
* CXCL8 (100390587): interleukin-8 [K10030]
* TLR2 (100404611): toll-like receptor 2 [K10159]
* TLR4 (100399012): toll-like receptor 4 isoform X1 [K10160]
* MUC2 (100400681): mucin-2 [K10955]
* NOS2 (100403192): nitric oxide synthase, inducible isoform X1 [K13241; EC 1.14.13.39]
* PRDX1 (100399691): peroxiredoxin-1 [K13279; EC 1.11.1.24]
* TGFB1 (100401979): transforming growth factor beta-1 proprotein isoform X2 [K13375]
* TGFB2 (100390586): transforming growth factor beta-2 proprotein isoform X2 [K13376]
* TGFB3 (100392463): transforming growth factor beta-3 proprotein isoform X1 [K13377]
* SERPINB9 (100388662): serpin B9 isoform X1 [K13963]
* 100398239: serpin B6 [K13963]
* SERPINB10 (100407965): serpin B10 isoform X1 [K13963]
* SERPINB3 (100412411): serpin B3 [K13963]
* 103787232: serpin B6-like [K13963]
* SERPINB13 (103787711): serpin B13 [K13963]
* 108587750: serpin B6 isoform X1 [K13963]
* 128928155: serpin B6-like isoform X1 [K13963]
* PRKCB (100410136): protein kinase C beta type isoform X1 [K19662; EC 2.7.11.13]
* PRKCG (100404028): protein kinase C gamma type isoform X1 [K19663; EC 2.7.11.13]
* COL3A1 (100394494): collagen type III alpha 1 chain [K19720]
